Organism: Chitinibacter bivalviorum. Proteins placed by automatic annotation (unreviewed entries).

Other members. Genes: acpP (HQ393_09755, A0A7H9BJ60)

Pathway: KDO(2)-lipid A biosynthesis (glycolipid biosynthesis) in Chitinibacter bivalviorum.
